Polypeptide chain elongation in Nitratiruptor tergarcus DSM 16512

Class: Protein biosynthesis. Proteins placed by automatic annotation (unreviewed entries).

Other members. Genes: efp (SAMN05660197_1146, A0A1W1WT12)
